O-Antigen repeat unit biosynthesis - Streptococcus pantholopis
KEGG pathway spat00542
Organism: Streptococcus pantholopis (Prokaryotes > Bacteria > Bacilli > Streptococcus)
The steps and any description are KEGG's general ones. This genome's genes are matched to them by orthology.
Class: Metabolism > Glycan biosynthesis and metabolism

Genes
  A0O21_07660: undecaprenyl-phosphate alpha-N-acetylglucosaminyl 1-phosphate transferase [K02851; EC 2.7.8.33, 2.7.8.35]
